Lipid metabolism > lipid degradation > fatty acid degradation > auxiliary degradation activities > acyl-CoA thioesterase
Digitaria exilis, MapMan bin assignment (PLAZA 5.0)

Identifier: 5.7.3.5.4
Parent bin: Lipid metabolism > lipid degradation > fatty acid degradation > auxiliary degradation activities

Genes assigned to this bin (10):
Dexi7A01G0014780 Dexi7B01G0015620 Dexi7A01G0014800 Dexi7B01G0015630 Dexi1B01G0021330 Dexi7B01G0015640 Dexi1A01G0022410 Dexi7A01G0014790 Dexi1B01G0021340 Dexi1A01G0022420
